# Multi-process regulation > UPR (Unfolded Protein Response) signalling

Organism: Durio zibethinus
Source: MapMan bin assignment (PLAZA 5.0)

Multi-process regulation > UPR (Unfolded Protein Response) signalling > IRE1-bZIP60 pathway (19):
- Duzib151G0661
- Duzib192G0773
- Duzib052G0542
- Duzib177G0035
- Duzib235G1535
- Duzib251G0923
- Duzib147G1034
- Duzib160G0223
- Duzib114G1035
- Duzib106G0770
- Duzib160G0381
- Duzib128G1354
- Duzib106G1614
- Duzib093G0243
- Duzib235G0582
- Duzib116G0792
- Duzib147G1495
- Duzib187G1274
- Duzib068G0409

Multi-process regulation > UPR (Unfolded Protein Response) signalling > S1P/S2P-bZIP17/28 pathway (6):
- Duzib168G0462
- Duzib128G0339
- Duzib177G0925
- Duzib187G1831
- Duzib205G1009
- Duzib106G1517

Identifier: 27.11
Parent bin: Multi-process regulation
Child terms with annotated genes: Multi-process regulation > UPR (Unfolded Protein Response) signalling > IRE1-bZIP60 pathway (19); Multi-process regulation > UPR (Unfolded Protein Response) signalling > S1P/S2P-bZIP17/28 pathway (6)
